# ABC transporters - Nostoc carneum
KEGG pathway ncw02010
Organism: Nostoc carneum (Prokaryotes > Bacteria > Cyanobacteriota > Nostoc)
Projected from a reference pathway through KEGG orthologs, so not all of it need apply to this organism.
Only part of this genome's gene assignments is listed here.
Class: Environmental Information Processing > Membrane transport

## Interactions and regulation (reference wiring, genes placed by orthology)
* Key: -> activation, -| inhibition, => induced expression, =| repressed expression, --- binding, -+- dissociation, ..> indirect effect, -/- lost interaction, ... state change.
* Sulfate/Thiosulfate is linked to the complex of NIES2107_69520 [cysA] + NIES2107_27750 [cysW] + NIES2107_27740 [cysU] (relation type not given)
* Orthophosphate is linked to the complex of NIES2107_04040 [pstB] group (NIES2107_04040 [pstB], NIES2107_25300 [pstB], NIES2107_64080 [pstB], NIES2107_66510 [pstB], NIES2107_66560 [pstB]) + pstA group (pstA, NIES2107_04030 [pstA], NIES2107_64090 [pstA], NIES2107_66520 [pstA]) + pstC group (pstC, NIES2107_04020 [pstC], NIES2107_64100 [pstC], NIES2107_66530 [pstC]) + NIES2107_04010 [pstS] group (NIES2107_04010 [pstS], NIES2107_25270 [pstS], NIES2107_29110 [pstS], NIES2107_39670 [pstS], NIES2107_52360 [pstS], NIES2107_64110 [pstS], NIES2107_66550 [pstS]) (relation type not given)
* Tungstate is linked to the complex of NIES2107_08360 [tupC] + NIES2107_08370 [tupB] + NIES2107_08380 [tupA] (relation type not given)
* HCO3- is linked to the complex of cmpD + NIES2107_24950 [cmpC] + NIES2107_24960 [cmpB] + NIES2107_24970 [cmpA] (relation type not given)
* Nitrate/Nitrite/Cyanate is linked to the complex of NIES2107_40740 [nrtD] + NIES2107_19580 [nrtC]/NIES2107_40750 [nrtC] + NIES2107_19600 [nrtB]/NIES2107_40760 [nrtB] + nrtA (relation type not given)
* Orthophosphoric monoester is linked to the complex of NIES2107_02790 [phnC] + NIES2107_02800 [phnE] + NIES2107_02780 [phnD] (relation type not given)
* Lipopolysaccharide is linked to the complex of NIES2107_33920 [wzt] group (NIES2107_33920 [wzt], NIES2107_34610 [wzt], NIES2107_37130 [wzt], NIES2107_38470 [wzt], NIES2107_53580 [wzt], NIES2107_67070 [wzt]) + NIES2107_33910 [wzm] group (NIES2107_33910 [wzm], NIES2107_34600 [wzm], NIES2107_37140 [wzm], NIES2107_53610 [wzm], NIES2107_67060 [wzm]) (relation type not given)
* Alkanesulfonate is linked to the complex of NIES2107_12880 [ssuB] group (NIES2107_12880 [ssuB], NIES2107_17670 [ssuB], NIES2107_63270 [ssuB], NIES2107_64280 [ssuB], NIES2107_64430 [ssuB]) + NIES2107_12900 [ssuC] group (NIES2107_12900 [ssuC], NIES2107_17710 [ssuC], NIES2107_64290 [ssuC], NIES2107_64440 [ssuC]) + NIES2107_12870 [ssuA] group (NIES2107_12870 [ssuA], NIES2107_13540 [ssuA], NIES2107_17520 [ssuA], NIES2107_17570 [ssuA], NIES2107_17680 [ssuA], NIES2107_63160 [ssuA], NIES2107_63240 [ssuA], NIES2107_63310 [ssuA], NIES2107_63390 [ssuA], NIES2107_63780 [ssuA], NIES2107_63890 [ssuA], NIES2107_63960 [ssuA], NIES2107_64270 [ssuA], NIES2107_64310 [ssuA], NIES2107_64340 [ssuA], NIES2107_64350 [ssuA], NIES2107_64390 [ssuA], NIES2107_64420 [ssuA], NIES2107_64560 [ssuA], NIES2107_64640 [ssuA]) (relation type not given)
* Spermidine/Putrescine is linked to the complex of NIES2107_42380 [potA] + NIES2107_42410 [potB] + NIES2107_42740 [potC] + NIES2107_42400 [potD] (relation type not given)
* Molybdate is linked to the complex of NIES2107_71960 [modC] + NIES2107_08540 [modA]/NIES2107_71140 [modA]/NIES2107_71950 [modA] (relation type not given)
* L-Amino acid is linked to the complex of NIES2107_33180 [aapP] + NIES2107_33190 [aapM] + NIES2107_33200 [aapQ] + NIES2107_33210 [aapJ] (relation type not given)
* L-Arginine/L-Lysine/L-Histidine is linked to the complex of NIES2107_62280 [bgtA] + NIES2107_62270 [bgtB] (relation type not given)
* Lipopolysaccharide is linked to the complex of NIES2107_05990 [lptB] + NIES2107_06000 [lptG] (relation type not given)
* Maltose/Maltodextrin is linked to NIES2107_17830 [malK]/NIES2107_00110 [msmX]/NIES2107_52750 [msmX] (relation type not given)
* Betaine/Choline/L-Proline is linked to the complex of NIES2107_25880 [opuA] + NIES2107_25870 [opuBD] + NIES2107_25860 [opuC] (relation type not given)
* Galactose oligosaccharide/Cyclomaltodextrin/Maltodextrin is linked to NIES2107_17830 [malK]/NIES2107_00110 [msmX]/NIES2107_52750 [msmX] (relation type not given)
* L-Valine/L-Leucine/L-Isoleucine is linked to the complex of NIES2107_69070 [livF] + NIES2107_69080 [livG] + livM/NIES2107_69090 [livM] + NIES2107_69110 [livH]/NIES2107_73090 [livH] + NIES2107_26110 [livK]/NIES2107_69120 [livK]/NIES2107_73060 [livK] (relation type not given)
* Melibiose/Raffinose/Isomaltotriose is linked to NIES2107_00110 [msmX]/NIES2107_52750 [msmX] (relation type not given)
* Mannitol/D-Sorbitol is linked to the complex of NIES2107_17830 [malK]/NIES2107_00110 [msmX]/NIES2107_52750 [msmX] + NIES2107_17820 [smoG] + NIES2107_17810 [smoF] + NIES2107_17800 [smoE] (relation type not given)
* D-Methionine is linked to the complex of NIES2107_63220 [metN] + NIES2107_63210 [metI] + NIES2107_63200 [metQ] group (NIES2107_63200 [metQ], NIES2107_63230 [metQ], NIES2107_64480 [metQ], NIES2107_64490 [metQ], NIES2107_64530 [metQ]) (relation type not given)
* Glycine/L-Alanine/L-Glutamine is linked to the complex of NIES2107_56260 [natE] + NIES2107_58620 [natA] + NIES2107_04460 [natD] + NIES2107_58610 [natC] + NIES2107_42150 [natB] (relation type not given)
* Urea is linked to the complex of NIES2107_02770 [urtE] + NIES2107_02760 [urtD] + NIES2107_02750 [urtC] + NIES2107_02740 [urtB] + NIES2107_02730 [urtA] (relation type not given)
* Sucrose/Maltose/alpha,alpha-Trehalose is linked to NIES2107_00110 [msmX]/NIES2107_52750 [msmX] (relation type not given)
* alpha,alpha-Trehalose/Maltose is linked to NIES2107_17830 [malK] (relation type not given)
* Cellobiose is linked to NIES2107_00110 [msmX]/NIES2107_52750 [msmX] (relation type not given)
* Chitobiose is linked to the complex of NIES2107_48190 [chiG] + NIES2107_25640 [chiF] + NIES2107_24160 [chiE] (relation type not given)
* alpha-1,5-L-Arabinobiose/alpha-1,5-L-Arabinotriose/alpha-1,5-L-Arabinotetraose is linked to NIES2107_00110 [msmX]/NIES2107_52750 [msmX] (relation type not given)
* Chitobiose is linked to NIES2107_00110 [msmX]/NIES2107_52750 [msmX] (relation type not given)
* Phospholipid is linked to the complex of NIES2107_38170 [mlaF] + NIES2107_03350 [mlaE]/NIES2107_38720 [mlaE] + NIES2107_38180 [mlaD] (relation type not given)
* D-Glucose/D-Mannose is linked to NIES2107_00110 [msmX]/NIES2107_52750 [msmX] (relation type not given)
* Adenosine/Inosine/Uridine is linked to the complex of NIES2107_18350 [bmpA]/NIES2107_56340 [bmpA] + NIES2107_23440 [nupC] + NIES2107_13290 [nupA] + NIES2107_23450 [nupB] (relation type not given)
* Zinc cation is linked to the complex of NIES2107_65460 [znuC] + NIES2107_65450 [znuB] + NIES2107_65470 [znuA] (relation type not given)
* AI-2/D-Ribose/D-Xylose is linked to the complex of NIES2107_32070 [rbsA] + NIES2107_32080 [rbsC] + NIES2107_32050 [rbsB]/NIES2107_32060 [rbsB] (relation type not given)
* Cobalt ion is linked to the complex of NIES2107_40820 [cbiQ]/NIES2107_57890 [cbiQ] + cbiM_1/cbiM_2 + cbiO/NIES2107_57880 [cbiO] + cbiN (relation type not given)
* Nickel is linked to the complex of NIES2107_40820 [cbiQ]/NIES2107_57890 [cbiQ] + cbiM_1/cbiM_2 + cbiO/NIES2107_57880 [cbiO] (relation type not given)
* Biotin is linked to NIES2107_03990 [bioY] (relation type not given)
* Biotin is linked to the complex of NIES2107_12360 [ecfT] + NIES2107_54900 [ecfA1] + NIES2107_03990 [bioY] + NIES2107_71410 [ecfA2] (relation type not given)

## Genes
* NIES2107_69080: branched-chain amino acid ABC transporter ATP-binding protein [K01995]
* NIES2107_69070: branched-chain amino acid ABC transporter ATP-binding protein [K01996]
* NIES2107_69110: inner-membrane translocator [K01997]
* NIES2107_73090: branched-chain amino acid ABC transporter permease protein [K01997]
* NIES2107_69090: branched-chain amino acid ABC transporter permease protein [K01998]
* livM (NIES2107_73080): (GenBank) ABC transporter permease protein [K01998]
* NIES2107_26110: extracellular ligand-binding receptor [K01999]
* NIES2107_69120: extracellular ligand-binding receptor [K01999]
* NIES2107_73060: putative periplasmic amino acid-binding protein [K01999]
* cbiO (NIES2107_40810): (GenBank) cobalt transport ATP-binding protein CbiO [K02006]
* NIES2107_57880: ABC transporter-related protein [K02006]
* cbiM_1 (NIES2107_40840): (GenBank) cobalt transport protein CbiM [K02007]
* cbiM_2 (NIES2107_57900): (GenBank) cobalt transport protein CbiM [K02007]
* NIES2107_40820: cobalt transport protein [K02008]
* NIES2107_57890: cobalt transport protein [K02008]
* cbiN (NIES2107_40830): (GenBank) cobalt transport protein CbiN [K02009]
* NIES2107_71960: ABC transporter ATP-binding protein [K02017; EC 7.3.2.5]
* NIES2107_08540: hypothetical protein [K02020]
* NIES2107_71140: molybdenum ABC transporter, periplasmic binding protein [K02020]
* NIES2107_71950: molybdenum ABC transporter periplasmic molybdate-binding protein [K02020]
* NIES2107_04040: phosphate ABC transporter ATPase subunit [K02036; EC 7.3.2.1]
* NIES2107_25300: ABC phosphate transport system ATP-binding protein [K02036; EC 7.3.2.1]
* NIES2107_64080: phosphate transport system permease protein 1 [K02036; EC 7.3.2.1]
* NIES2107_66510: phosphate ABC transporter ATPase subunit [K02036; EC 7.3.2.1]
* NIES2107_66560: ABC transporter-related protein [K02036; EC 7.3.2.1]
* NIES2107_04020: phosphate ABC transporter, permease protein PstC [K02037]
* pstC (NIES2107_25280): (GenBank) phosphate ABC transporter, permease protein PstC [K02037]
* NIES2107_64100: phosphate ABC transporter, permease protein PstC [K02037]
* NIES2107_66530: phosphate ABC transporter, inner membrane subunit PstC [K02037]
* NIES2107_04030: phosphate ABC transporter, permease protein [K02038]
* pstA (NIES2107_25290): (GenBank) phosphate ABC transporter, permease protein PstA [K02038]
* NIES2107_64090: phosphate transport system permease protein 2 [K02038]
* NIES2107_66520: phosphate ABC transporter inner membrane subunit PstA [K02038]
* NIES2107_04010: phosphate ABC transporter periplasmic phosphate-binding protein [K02040]
* NIES2107_25270: putative phosphate ABC transporter, phosphate-binding protein [K02040]
* NIES2107_29110: periplasmic phosphate-binding protein of phosphate ABC transporter [K02040]
* NIES2107_39670: phosphate ABC transporter periplasmic phosphate-binding protein [K02040]
* NIES2107_52360: periplasmic phosphate-binding protein of phosphate ABC transporter [K02040]
* NIES2107_64110: phosphate binding protein [K02040]
* NIES2107_66550: phosphate ABC transporter periplasmic phosphate-binding protein [K02040]
* NIES2107_02790: ABC transporter-related protein [K02041; EC 7.3.2.2]
* NIES2107_02800: phosphonate uptake transporter [K02042]
* NIES2107_02780: phosphonate ABC transport phosphonate binding component [K02044]
* NIES2107_69520: sulfate ABC transporter ATPase subunit [K02045; EC 7.3.2.3]
* NIES2107_27740: sulfate ABC transporter permease protein CysT [K02046]
* NIES2107_27750: sulfate ABC transporter, inner membrane subunit CysW [K02047]
* NIES2107_38170: ABC transporter-related protein [K02065]
* NIES2107_03350: hypothetical protein [K02066]
* NIES2107_38720: hypothetical protein [K02066]
* NIES2107_38180: hypothetical protein [K02067]
* NIES2107_63220: ABC transporter ATP-binding protein [K02071]
* NIES2107_63210: putative ABC transporter permease protein [K02072]
* NIES2107_63200: putative lipoprotein [K02073]
* NIES2107_63230: putative lipoprotein [K02073]
* NIES2107_64480: putative lipoprotein [K02073]
* NIES2107_64490: putative lipoprotein [K02073]
* NIES2107_64530: putative lipoprotein [K02073]
* NIES2107_13300: ABC transporter domain protein [K02471]
* NIES2107_03990: BioY protein [K03523]
* NIES2107_08380: tungstate ABC transporter permease [K05772]
* NIES2107_08370: binding-protein-dependent transport systems inner membrane component [K05773]
* NIES2107_25860: substrate-binding region of ABC-type glycine betaine transport system [K05845]
* NIES2107_25870: binding-protein-dependent transport systems inner membrane component [K05846]
* NIES2107_25880: ABC transporter-related protein [K05847; EC 7.6.2.9]
* NIES2107_26450: cyclic peptide transporter [K06160]
* NIES2107_08360: ABC transporter-like protein [K06857; EC 7.3.2.6]
* NIES2107_05990: ABC transporter-like protein [K06861; EC 7.5.2.5]
* NIES2107_18350: basic membrane lipoprotein [K07335]
* NIES2107_56340: basic membrane lipoprotein [K07335]
* NIES2107_33910: ABC-2 type transporter [K09690]
* NIES2107_34600: ABC transporter permease protein [K09690]
* NIES2107_37140: ABC-2 type transporter [K09690]
* NIES2107_53610: ABC-2 type transporter [K09690]
* NIES2107_67060: putative ABC transporter permease protein [K09690]
* NIES2107_33920: ABC transporter-related protein [K09691; EC 7.5.2.14]
* NIES2107_34610: ABC transporter ATP binding subunit [K09691; EC 7.5.2.14]
* NIES2107_37130: ABC transporter-related protein [K09691; EC 7.5.2.14]
* NIES2107_38470: ABC transporter-related protein [K09691; EC 7.5.2.14]
* NIES2107_53580: ABC transporter-like protein [K09691; EC 7.5.2.14]
* NIES2107_67070: ABC transporter-related protein [K09691; EC 7.5.2.14]
* NIES2107_44140: cell division protein FtsX [K09811]
* NIES2107_14860: cell division ATP-binding protein FtsE [K09812]
* NIES2107_65470: periplasmic solute binding protein [K09815]
* NIES2107_65450: ABC-3 protein [K09816]
* NIES2107_65460: ABC transporter ATP-binding protein [K09817; EC 7.2.2.20]
* NIES2107_33210: amino acid ABC transporter periplasmic amino acid-binding protein [K09969]
* NIES2107_33200: polar amino acid ABC transporter inner membrane subunit [K09970]
* NIES2107_33190: amino acid ABC transporter, permease protein, 3-TM region, His\/Glu\/Gln\/Arg\/opine [K09971]
* NIES2107_33180: ABC transporter-like protein [K09972; EC 7.4.2.1]
* NIES2107_17830: TOBE domain family protein [K10111; EC 7.5.2.-]
* NIES2107_00110: ABC transporter-related protein [K10112; EC 7.5.2.-]
* NIES2107_52750: ABC transporter-like protein [K10112; EC 7.5.2.-]
* NIES2107_17800: putative bacterial extracellular solute-binding protein [K10227]
* NIES2107_17810: putative ABC transporter permease protein [K10228]
* NIES2107_17820: putative ABC transporter permease protein [K10229]
* NIES2107_32050: periplasmic binding protein\/LacI transcriptional regulator [K10439]
* NIES2107_32060: periplasmic binding protein\/LacI transcriptional regulator [K10439]
* NIES2107_32080: inner-membrane translocator [K10440]
* NIES2107_32070: ABC transporter-like protein [K10441; EC 7.5.2.7]
* NIES2107_04120: bacteriocin-processing peptidase [K11004]
* NIES2107_05730: cyclic nucleotide-regulated ABC bacteriocin\/lantibiotic exporter [K11004]
* NIES2107_17740: cyclic nucleotide-regulated ABC bacteriocin\/lantibiotic exporter [K11004]
* NIES2107_27350: cyclic nucleotide-regulated ABC bacteriocin\/lantibiotic exporter [K11004]
* NIES2107_37820: putative ABC transporter ATP-binding protein [K11004]
* NIES2107_50980: cyclic nucleotide-regulated ABC bacteriocin\/lantibiotic exporter [K11004]
* NIES2107_42400: extracellular solute-binding protein [K11069]
* NIES2107_42740: binding-protein-dependent transport systems inner membrane component [K11070]
* NIES2107_42410: polyamine ABC transporter, permease protein [K11071]
* NIES2107_42380: spermidine\/putrescine ABC transporter ATPase subunit [K11072; EC 7.6.2.11]
* NIES2107_06230: ABC transporter-related protein [K11085; EC 7.5.2.6]
* NIES2107_59360: ABC transporter-like protein [K11085; EC 7.5.2.6]
* NIES2107_65960: ABC transporter-related protein [K11085; EC 7.5.2.6]
* NIES2107_06000: permease YjgP\/YjgQ [K11720]
* NIES2107_24970: bicarbonate transport system substrate-binding protein [K11950]
* NIES2107_24960: nitrate transport permease [K11951]
* NIES2107_24950: nitrate transport ATP-binding subunits C and D [K11952; EC 7.3.2.-]
* cmpD (NIES2107_24930): (GenBank) bicarbonate transport ATP-binding protein CmpD [K11953; EC 7.3.2.-]
* NIES2107_42150: extracellular ligand-binding receptor [K11954]
* NIES2107_58610: inner-membrane translocator [K11955]
* NIES2107_04460: inner-membrane translocator [K11956]
* NIES2107_58620: ABC transporter-related protein [K11957]
* NIES2107_56260: ABC transporter-related protein [K11958]
* NIES2107_02730: extracellular ligand-binding receptor [K11959]
* NIES2107_02740: inner-membrane translocator [K11960]
* NIES2107_02750: ABC transporter permease protein [K11961]
* NIES2107_02760: ABC transporter ATP-binding protein [K11962]
* NIES2107_02770: ABC transporter-like protein [K11963]
* NIES2107_12870: hypothetical protein [K15553]
* NIES2107_13540: aliphatic sulfonates ABC transporter substrate-binding protein [K15553]
* NIES2107_17520: aliphatic sulfonates ABC transporter substrate-binding protein [K15553]
* NIES2107_17570: aliphatic sulfonates ABC transporter substrate-binding protein [K15553]
* NIES2107_17680: aliphatic sulfonates ABC transporter substrate-binding protein [K15553]
* NIES2107_63160: aliphatic sulfonate ABC transporter periplasmic ligand-binding protein [K15553]
* NIES2107_63240: ABC transporter substrate-binding protein [K15553]
* NIES2107_63310: aliphatic sulfonates ABC transporter substrate-binding protein [K15553]
* NIES2107_63390: aliphatic sulfonates ABC transporter substrate-binding protein [K15553]
* NIES2107_63780: aliphatic sulfonates ABC transporter substrate-binding protein [K15553]
* NIES2107_63890: ABC transporter substrate-binding protein [K15553]
* NIES2107_63960: aliphatic sulfonates ABC transporter substrate-binding protein [K15553]
* NIES2107_64270: putative cyanate ABC transporter, substrate binding protein [K15553]
* NIES2107_64310: aliphatic sulfonates ABC transporter substrate-binding protein [K15553]
* NIES2107_64340: aliphatic sulfonates ABC transporter substrate-binding protein [K15553]
* NIES2107_64350: aliphatic sulfonates ABC transporter substrate-binding protein [K15553]
* NIES2107_64390: aliphatic sulfonates ABC transporter substrate-binding protein [K15553]
* NIES2107_64420: aliphatic sulfonates ABC transporter substrate-binding protein [K15553]
* NIES2107_64560: putative sulfonate transport system substrate-binding protein [K15553]
* NIES2107_64640: aliphatic sulfonate ABC transporter periplasmic ligand-binding protein [K15553]
* NIES2107_12900: putative taurine ABC transport system permease protein [K15554]
* NIES2107_17710: binding-protein-dependent transport systems inner membrane component [K15554]
* NIES2107_64290: putative ABC transporter permease protein [K15554]
* NIES2107_64440: binding-protein-dependent transport systems inner membrane component [K15554]
* NIES2107_12880: nitrate transport ATP-binding subunits C and D [K15555; EC 7.6.2.14]
* NIES2107_17670: ABC transporter-like protein [K15555; EC 7.6.2.14]
* NIES2107_63270: ABC transporter-like protein [K15555; EC 7.6.2.14]
* NIES2107_64280: ABC transporter ATP-binding protein [K15555; EC 7.6.2.14]
* NIES2107_64430: ABC transporter-related protein [K15555; EC 7.6.2.14]
* nrtA (NIES2107_40770): (GenBank) nitrate transport nitrate-binding protein NrtA [K15576]
* NIES2107_19600: nitrate transport permease [K15577]
* NIES2107_40760: nitrate transport permease [K15577]
* NIES2107_19580: nitrate transport ATP-binding subunits C and D [K15578; EC 7.3.2.4]
* NIES2107_40750: nitrate transport ATP-binding subunits C and D [K15578; EC 7.3.2.4]
* NIES2107_40740: nitrate transport ATP-binding subunits C and D [K15579]
* NIES2107_12360: cobalt transport protein [K16785]
* NIES2107_54900: ABC transporter-related protein [K16786; EC 7.-.-.-]
* NIES2107_71410: ABC transporter-related protein [K16787; EC 7.-.-.-]
* NIES2107_62270: polar amino acid ABC transporter inner membrane subunit [K17062]
* NIES2107_62280: ABC transporter-related protein [K17063; EC 7.4.2.1]
* NIES2107_24160: family 1 extracellular solute-binding protein [K17244]
* NIES2107_25640: binding-protein-dependent transport systems inner membrane component [K17245]
* NIES2107_48190: binding-protein-dependent transport systems inner membrane component [K17246]
* NIES2107_45260: ABC transporter-related protein [K18887]
* NIES2107_45250: ABC transporter, transmembrane region [K18888]
* NIES2107_59750: ABC transporter-related protein [K18889]
* NIES2107_49810: ABC transporter-related protein [K18890]
* NIES2107_27720: thiosulfate-binding protein [K23163]
* NIES2107_27730: sulfate ABC transporter periplasmic sulfate-binding protein [K23163]
* NIES2107_64120: thiosulfate-binding protein [K23163]
* NIES2107_23450: inner-membrane translocator [K23535]
* NIES2107_23440: inner-membrane translocator [K23536]
* NIES2107_13290: ABC transporter-related protein [K23537]
